Organism: Massiliimicrobium timonense. Proteins placed by automatic annotation (unreviewed entries).

Sub-pathway: propanoate from L-threonine
Step 1 of 4: threonine ammonia-lyase (EC 4.3.1.19). Genes: B5E75_09185 (A0A1Y4SXJ7)
  L-threonine = 2-oxobutanoate + NH4(+) [RHEA:22108]

Pathway: L-threonine degradation via propanoate pathway (amino-acid degradation) in Massiliimicrobium timonense.
